A KEGG organism pathway
Organism: Chryseobacterium piperi (Prokaryotes > Bacteria > Bacteroidota > Chryseobacterium)
The steps and any description are KEGG's general ones. This genome's genes are matched to them by orthology.

## Reactions
- 3-Oxoadipyl-CoA => Succinyl-CoA + Acetyl-CoA. Succinyl-CoA + Acetyl-CoA <=> CoA + 3-Oxoadipyl-CoA (R00829, EC 2.3.1.16, 2.3.1.174). Catalysed by acetyl-CoA acyltransferase: CJF12_05295; 3-oxoadipyl-CoA thiolase: pcaF (CJF12_11430).
- 3-Hydroxypimeloyl-CoA => 3-Oxopimeloyl-CoA. 3-Hydroxypimeloyl-CoA + NAD+ <=> 3-Oxopimeloyl-CoA + NADH + H+ (R05305, EC 1.1.1.35). Catalysed by 3-hydroxyacyl-CoA dehydrogenase: CJF12_05285.
- 3-Oxopimeloyl-CoA => Glutaryl-CoA. 3-Oxopimeloyl-CoA + CoA <=> Glutaryl-CoA + Acetyl-CoA (R05586, EC 2.3.1.16). Catalysed by acetyl-CoA acyltransferase: CJF12_05295.
- Glutaryl-CoA => Crotonoyl-CoA. Glutaryl-CoA + Electron-transferring flavoprotein <=> Crotonoyl-CoA + Reduced electron-transferring flavoprotein + CO2 (R02488, EC 1.3.8.6). Catalysed by glutaryl-CoA dehydrogenase: CJF12_05710, CJF12_15430.
- (S)-3-Hydroxybutanoyl-CoA => Acetoacetyl-CoA. (S)-3-Hydroxybutanoyl-CoA + NADP+ <=> Acetoacetyl-CoA + NADPH + H+ (R01976, EC 1.1.1.157). Catalysed by 3-hydroxybutyryl-CoA dehydrogenase: CJF12_01915, CJF12_11450.
- Acetoacetyl-CoA => Acetyl-CoA. 2 Acetyl-CoA <=> CoA + Acetoacetyl-CoA (R00238, EC 2.3.1.16, 2.3.1.9). Catalysed by acetyl-CoA C-acetyltransferase: CJF12_03215, CJF12_04085, CJF12_13260; acetyl-CoA acyltransferase: CJF12_05295.

Name of this pathway: Benzoate degradation - Chryseobacterium piperi
KEGG pathway cpip00362
Class: Metabolism > Xenobiotics biodegradation and metabolism
